Organism: Marchantia polymorpha
Source: MapMan bin assignment (MapMan store resource 538)

Genes assigned to this bin (1):
- mapoly0009s0245

MapMan bin: Plant reproduction > flowering > autonomous floral-promotion pathway > flowering time factor (FCA/SSF)
Identifier: 28.1.2.1
Parent bin: Plant reproduction > flowering > autonomous floral-promotion pathway
